# Selective Tooth Agenesis 1

Organism: Mus musculus
Source: Rat Genome Database disease ontology annotations
Evidence codes: ISO sequence orthology

Genes annotated directly (2):
- Bmpr2 (bone morphogenetic protein receptor type 2): ISO from ClinVar PMID:25741868
- Msx1 (msh homeobox 1): ISO from OMIM; ISO from ClinVar PMID:12807959

Identifier: DOID:9005151
Synonyms: HYD1; Hypodontia Oligodontia 1; SECOND PREMOLARS AND THIRD MOLARS, ABSENCE OF; Selective tooth agenesis 1, with or without orofacial cleft; STHAG1
Parent terms: is a tooth agenesis
